# Protein biosynthesis > cytosolic ribosome > large subunit (LSU) > LSU proteome component > RPP1 component

Organism: Chondrus crispus
Source: MapMan bin assignment (Mercator4 X4, Ensembl Plants 39)

Genes assigned to this bin (1):
- CHC_T00004192001 (hypothetical protein)

Identifier: 17.1.1.1.46
Parent bin: Protein biosynthesis > cytosolic ribosome > large subunit (LSU) > LSU proteome component
